photosynthesis light reactions

Organism: Cucumis sativus
Source: CucumberCyc enzyme list, placed on PMN pathways by enzyme name (computationally predicted pathway/genome database)

Identifier: PWY-101
Pathway class: Electron Transfer Chains; Photosynthesis
Part of: oxygenic photosynthesis
Expected taxonomic range: Cyanobacteriota; Dictyochophyceae; Glaucocystophyceae; Chlorarachniophyceae; Raphidophyceae; Eustigmatophyceae; Dinophyceae; Chromerida; Bacillariophyta; Cryptophyta; Haptophyceae; Xanthophyceae; Chlorophyta; Euglenozoa; Rhodophyta; Phaeophyceae; Chrysophyceae; Bacteria; Viridiplantae
Evidence in the reference record: experimental

Summary (from the reference record of this pathway):
Photosynthesis is composed of two processes, the light reactions and the dark reactions. The light reactions take place in the two photosystems - photosystem I and photosystem II, where light energy is harvested and is used to power the transfer of electrons from water, via a series of electron donors and acceptors, to the final acceptor NADP+, which is reduced to NADPH. The NADPH generated by the light reactions is used for sugar synthesis in the dark reactions. The light reactions also generate a proton motive force across the thylakoid membrane, and the proton gradient is used to synthesize ATP. There are two general chemical reactions involved in the light reactions: water oxidation in photosystem II, and NADP reduction in photosystem I. Both of the photosystems are large multiprotein complexes contained within the thylakoid membranes of all types of plants, algae and cyanobacteria, and both photosystems capture the light by means of large antennae systems, consisting of chlorophylls and carotenoids. Photosystem II (PSII) utilizes solar energy for splitting water molecules, and transfers the electrons obtained from the water molecule via an electron transfer chain that ends with a plastoquinone. The excitation of the photosystem II reaction center (RC) via light absorption by chlorophylls in the antenna drives the transfer of a very high potential electron from the cluster of four chlorophylls bound to the D1- and D2-proteins (known as P680) to a pheophytin acceptor, resulting in a P680* radical. The radical transfers the electron to a firmly bound a plastoquinone (PQ) called QA, which transfers it to a second, not firmly bound PQ, called QB. When QB is fully reduced and protonated to PLASTOQUINOL-1 (PQH2) form, it diffuses from the QB-binding site into the lipid matrix of the membrane (for more information see photosystem II). The path between the two photosystems is not direct. The QB plastoquinone first transfers the electrons to a third complex, the plastoquinol--plastocyanin reductase (better known as the cytochrome b6f complex monomer), where the electrons are transferred to the protein plastocyanin. Finally plastocyanin travels to photosystem I, and delivers the electrons to one of its components, P700, which is located on the inside of the thylakoids (the lumen). photosystem I (PS I) catalyzes the light driven electron transfer from plastocyanin to a ferredoxin, which is on the stromal side of the membrane. As in photosystem II, photosystem I performs both light capturing and electron transfer. The light capturing is performed by the large antenna system that consists of 90 antenna chlorophylls and 22 carotenoids. The electron transport chain consists of six chlorophylls, two phylloquinones and three [4Fe-4S] iron-sulfur clusters. The electron transfer chain of PS I starts with P700, a heterodimer of a chlorophyll a and a chlorophyll a' (the C13 epimer of chlorophyll a). As in photosystem II, a high energy electron is removed from P700 after excitation by light, and that electron is transferred through the system. The role of the electron delivered from photosystem II by plastocyanin is to re-reduce P700. From P700 the electron is transferred stepwise to A (a chlorophyll a molecule), A0 (another chlorophyll a molecule), A1 (a phylloquinone molecule) and then through three 4Fe4S clusters, named FX, FA and FB. From the terminal 4Fe4S cluster, FB, the electron is transferred to the 2Fe2S cluster of a ferredoxin, which leaves photosystem I and transfers the electron to the ferredoxin-NADP oxidoreductase (EC 1.18.1.2), where NADP+ is finally reduced to NADPH. Under conditions of iron limitation, a flavodoxin may replace the ferredoxin [PMID 15977059]. Cyanobacterial PS I can exist in both trimeric and monomeric forms. The trimeric form has been shown to be the prominent oligomeric state at low light intensity. The monomeric unit of PSI from Synechococcus elongatus consists of 12 protein subunits, to which 127 cofactors are non-covalently bound. Some components of photosystem I and photosystem II in plants are different from those in photosynthetic microbes.

Reaction steps:
1. hν [cytosol] + 2 plastoquinone + 4 H+ [out] + 2 H2O [in] => 2 plastoquinol + 4 H+ [in] + dioxygen [in] (EC 1.10.3.9; PSII-RXN)
   enzyme: photosystem II, encoded by Cucsa.117230, Cucsa.207420, Cucsa.141580, Cucsa.079130, Cucsa.347510, Cucsa.161970, Cucsa.089860, Cucsa.005240, Cucsa.355160, Cucsa.390430, Cucsa.173440, Cucsa.267240, Cucsa.272500, Cucsa.272510, Cucsa.180670, CUCSA.180670
2. a plastoquinol + 2 oxidized plastocyanin [in] + 2 H+ [out] => a plastoquinone + 4 H+ [in] + 2 reduced plastocyanin [in] (EC 7.1.1.6; PLASTOQUINOL--PLASTOCYANIN-REDUCTASE-RXN)
   enzyme: plastoquinol-plastocyanin reductase, encoded by Cucsa.148060, Cucsa.180050
3. hν [cytosol] + a reduced plastocyanin [in] + an oxidized ferredoxin [iron-sulfur] cluster [out] => an oxidized plastocyanin [in] + a reduced ferredoxin [iron-sulfur] cluster [out] (EC 1.97.1.12; RXN-15479)
   enzyme: photosystem I, encoded by Cucsa.048130, Cucsa.319700, Cucsa.219060, Cucsa.235110, Cucsa.236610, Cucsa.089270, Cucsa.349790, Cucsa.384310, Cucsa.100880, Cucsa.042230
4. NADP+ [out] + H+ [out] + 2 reduced ferredoxin [iron-sulfur] cluster [out] <=> 2 oxidized ferredoxin [iron-sulfur] cluster [out] + NADPH [out] (EC 1.18.1.2; 1.18.1.2-RXN)
   enzyme: ferredoxin-NADP+ reductase, encoded by Cucsa.048250, Cucsa.322640

Genes (30): Cucsa.117230, Cucsa.207420, Cucsa.141580, Cucsa.079130, Cucsa.347510, Cucsa.161970, Cucsa.089860, Cucsa.005240, Cucsa.355160, Cucsa.390430, Cucsa.173440, Cucsa.267240, Cucsa.272500, Cucsa.272510, Cucsa.180670, CUCSA.180670, Cucsa.148060, Cucsa.180050, Cucsa.048130, Cucsa.319700, Cucsa.219060, Cucsa.235110, Cucsa.236610, Cucsa.089270, Cucsa.349790, Cucsa.384310, Cucsa.100880, Cucsa.042230, Cucsa.048250, Cucsa.322640
